Biosynthesis of DHA-derived SPMs

Organism: Caenorhabditis elegans
Source: Reactome R-CEL-9018677; GO: long-chain fatty acid biosynthetic process (GO:0042759)

Inferred computationally, by protein orthology, from the curated human pathway; names of forms and residue numbers follow that pathway's proteins.

Evidence (PubMed): 25359497, 19050288, 21766791, 12391014, 28694914

Part of: Biosynthesis of specialized proresolving mediators (SPMs)
Child pathways:
- Biosynthesis of aspirin-triggered D-series resolvins
- Biosynthesis of protectins
- Biosynthesis of maresins
- Biosynthesis of D-series resolvins

Genes (sub-pathways included) (40): cyp-23A1, cyp-33A1, cyp-33B1, cyp-33C1, cyp-33C11, cyp-33C12, cyp-33C2, cyp-33C3, cyp-33C4, cyp-33C5, cyp-33C6, cyp-33C7, cyp-33C8, cyp-33C9, cyp-33D1, cyp-33D3, cyp-33E1, cyp-33E2, cyp-34A1, cyp-34A10, cyp-34A2, cyp-34A5, cyp-34A6, cyp-34A7, cyp-34A8, cyp-34A9, cyp-35A1, cyp-35A2, cyp-35A3, cyp-35A4, cyp-35A5, cyp-35B1, cyp-35B2, cyp-35B3, cyp-35C1, cyp-35D1, cyp-36A1, dach-1, gpx-7, ltah-1.1